Organism: Thermotoga petrophila RKU-10. Proteins placed by automatic annotation (unreviewed entries).

Member: phosphate propanoyltransferase (EC 2.3.1.222). Genes: Tnap_0170 (D2C5N9)
  propanoyl-CoA + phosphate = propanoyl phosphate + CoA [RHEA:28046]

Pathway: 1,2-propanediol degradation (polyol metabolism) in Thermotoga petrophila RKU-10.
